Fatty acid biosynthesis in Nocardia neocaledoniensis

Class: Lipid metabolism. Proteins placed by automatic annotation (unreviewed entries).

Member: beta-ketoacyl-[acyl-carrier-protein] synthase III (EC 2.3.1.180). Genes: fabH (DFR69_107102, A0A317NE94)
  malonyl-[ACP] + acetyl-CoA + H(+) = 3-oxobutanoyl-[ACP] + CO2 + CoA [RHEA:12080]
Member: biotin carboxylase (EC 6.3.4.14). Genes: DFR69_10173 (A0A317P055)
  N(6)-biotinyl-L-lysyl-[protein] + hydrogencarbonate + ATP = N(6)-carboxybiotinyl-L-lysyl-[protein] + ADP + phosphate + H(+) [RHEA:13501]
Other members. Genes: acpP (DFR69_111149, A0A317NBY4), DFR69_10631 (A0A317NGP1), DFR69_10176 (A0A317NZR9)
